# RNA biosynthesis > RNA polymerase II-dependent transcription > transcription co-activation > MEDIATOR complex

Organism: Helianthus annuus
Source: MapMan bin assignment (PLAZA 5.0)

RNA biosynthesis > RNA polymerase II-dependent transcription > transcription co-activation > MEDIATOR complex > head module (17):
HanXRQChr11g0347351, HanXRQChr09g0273301, HanXRQChr14g0437971, HanXRQChr04g0104201, HanXRQChr05g0129341, HanXRQChr10g0281231, HanXRQChr08g0225241, HanXRQChr01g0010561, HanXRQChr06g0163731, HanXRQChr10g0316901, HanXRQChr01g0025141, HanXRQChr06g0163691, HanXRQChr15g0470051, HanXRQChr15g0489361, HanXRQChr09g0237811, HanXRQChr12g0359691, HanXRQChr04g0104391

RNA biosynthesis > RNA polymerase II-dependent transcription > transcription co-activation > MEDIATOR complex > middle module (8):
HanXRQChr03g0069461, HanXRQChr17g0534221, HanXRQChr01g0024771, HanXRQChr08g0223361, HanXRQChr03g0090511, HanXRQChr10g0285201, HanXRQChr12g0360501, HanXRQChr05g0156781

RNA biosynthesis > RNA polymerase II-dependent transcription > transcription co-activation > MEDIATOR complex > tail module (21):
HanXRQChr01g0016721, HanXRQChr03g0080491, HanXRQChr03g0080781, HanXRQChr04g0125631, HanXRQChr05g0129761, HanXRQChr05g0152051, HanXRQChr06g0177661, HanXRQChr10g0278361, HanXRQChr10g0282901, HanXRQChr10g0310371, HanXRQChr10g0315041, HanXRQChr11g0327651, HanXRQChr12g0359391, HanXRQChr13g0410001, HanXRQChr13g0410791, HanXRQChr13g0411361, HanXRQChr16g0511231, HanXRQChr16g0518201, HanXRQChr16g0527301, HanXRQChr17g0566691, HanXRQChr17g0567351

RNA biosynthesis > RNA polymerase II-dependent transcription > transcription co-activation > MEDIATOR complex > regulatory kinase module (6):
- HanXRQChr03g0093461
- HanXRQChr04g0108291
- HanXRQChr01g0015361
- HanXRQChr15g0468931
- HanXRQChr13g0405791
- HanXRQChr13g0426551

RNA biosynthesis > RNA polymerase II-dependent transcription > transcription co-activation > MEDIATOR complex > other components (7):
- HanXRQChr01g0007661
- HanXRQChr03g0082361
- HanXRQChr10g0298511
- HanXRQChr13g0406701
- HanXRQChr16g0529571
- HanXRQChr17g0552241
- HanXRQChr17g0552251

Identifier: 15.3.4.4
Parent bin: RNA biosynthesis > RNA polymerase II-dependent transcription > transcription co-activation
Child terms with annotated genes: RNA biosynthesis > RNA polymerase II-dependent transcription > transcription co-activation > MEDIATOR complex > head module (17); RNA biosynthesis > RNA polymerase II-dependent transcription > transcription co-activation > MEDIATOR complex > middle module (8); RNA biosynthesis > RNA polymerase II-dependent transcription > transcription co-activation > MEDIATOR complex > tail module (21); RNA biosynthesis > RNA polymerase II-dependent transcription > transcription co-activation > MEDIATOR complex > regulatory kinase module (6); RNA biosynthesis > RNA polymerase II-dependent transcription > transcription co-activation > MEDIATOR complex > other components (7)
